Benzoate degradation in unclassified Clostridiales 5 (metagenomic species pangenome msp_0759)
Subsystem of Gut microbiome atlas model msp_0759, a genome-scale metabolic model of unclassified Clostridiales 5 (metagenomic species pangenome msp_0759). It holds 8 reactions.
The model file names no subsystems; reactions are grouped by the subsystem or pathway that their identifiers have in BiGG, VMH, KEGG or MetaCyc, so a group may be only a fragment of its pathway.

1. 4-hydroxybenzoate,NADH:oxygen oxidoreductase (3-hydroxylating), EC 1.14.13.2, 1.14.13.33
   NADPH + O2 + H+ + 4-Hydroxybenzoate → H2O + NADP + Protocatechuate  (cytosol)

2. Protocatechuate:oxygen 3,4-oxidoreductase (decyclizing), EC 1.13.11.3
   O2 + Protocatechuate → 2 H+ + 3-Carboxy-cis,cis-muconate  (cytosol)

3. 2-Carboxy-2,5-dihydro-5-oxofuran-2-acetate lyase (decyclizing), EC 5.5.1.2
   4-Carboxymuconolactone ⇌ H+ + 3-Carboxy-cis,cis-muconate  (cytosol)

4. 4-Carboxymuconolactone carboxy-lyase, EC 4.1.1.44
   H+ + 4-Carboxymuconolactone ⇌ CO2 + 3-oxoadipate-enol-lactone  (cytosol)

5. 4-Carboxymethylbut-3-en-4-olide enol-lactonohydrolase, EC 3.1.1.24
   H2O + 3-oxoadipate-enol-lactone → H+ + 3-Oxoadipate  (cytosol)

6. Succinyl-CoA:3-oxoadipate CoA-transferase, EC 2.8.3.6
   Succinyl-CoA + 3-Oxoadipate ⇌ Succinate + 3-Oxoadipyl-CoA  (cytosol)

7. rxn03864, EC 1.1.1.-
   NADH + H+ + 2-Oxocyclohexane-1-carbonyl-CoA → NAD + 2-Hydroxycyclohexane-1-carboxyl-CoA  (cytosol)

8. dicarboxylate 3oxoacyl-coa thiolase (c7:0), EC 2.3.1.-
   CoA + 3-Ketopimelyl-CoA → Acetyl-CoA + Glutaryl-CoA  (cytosol)